Beta oxidation of unsaturated fatty acids (n-9) (mitochondrial) in Macaca fascicularis
Subsystem of 9541 (GEMsforTrophicLevels), a genome-scale metabolic model of Macaca fascicularis. It holds 21 reactions and 13 genes.

- (13Z)-docosenoyl-CoA + FAD → FADH2 + trans,cis-2,13-docosadienoyl-CoA in the mitochondria. Medium-Chain Acyl Coenzyme A Dehydrogenase (EC 1.3.8.7, 1.3.8.8, 1.3.8.9, 1.3.99.-), encoded by ACADM or ACADVL or ACAD9.
- H2O + trans,cis-2,13-docosadienoyl-CoA → 3(S)-hydroxy-13-cis-docosenoyl-CoA in the mitochondria. Enoyl Coenzyme A Hydratase (EC 4.2.1.17), encoded by HADHA and ECHS1 and EHHADH.
- 3(S)-hydroxy-13-cis-docosenoyl-CoA + NAD+ → 3-oxo-13cis-docosenoyl-CoA + H+ + NADH in the mitochondria. 3-Hydroxyacyl Coenzyme A Dehydrogenase (EC 1.1.1.35, 1.1.1.211), encoded by HSD17B10 and HADH and HADHA.
- 3-oxo-13cis-docosenoyl-CoA + CoA → (11Z)-eicosenoyl-CoA + acetyl-CoA in the mitochondria. Acetyl Coenzyme A C-Acyltransferase (EC 2.3.1.16, 1.1.1.211), encoded by HADHB and HADHA and ACAA2.
- (11Z)-eicosenoyl-CoA + FAD → FADH2 + trans,cis-2,11-eicosadienoyl-CoA in the mitochondria. Medium-Chain Acyl Coenzyme A Dehydrogenase (EC 1.3.8.7, 1.3.8.8, 1.3.8.9, 1.3.99.-), encoded by ACADM or ACADVL or ACAD9.
- H2O + trans,cis-2,11-eicosadienoyl-CoA → 3(S)-hydroxy-11-cis-eicosenoyl-CoA in the mitochondria. Enoyl Coenzyme A Hydratase (EC 4.2.1.17), encoded by HADHA and ECHS1 and EHHADH.
- 3(S)-hydroxy-11-cis-eicosenoyl-CoA + NAD+ → 3-oxo-11-cis-eicosenoyl-CoA + H+ + NADH in the mitochondria. 3-Hydroxyacyl Coenzyme A Dehydrogenase (EC 1.1.1.35, 1.1.1.211), encoded by HSD17B10 and HADH and HADHA.
- 3-oxo-11-cis-eicosenoyl-CoA + CoA → acetyl-CoA + oleoyl-CoA in the mitochondria. Acetyl Coenzyme A C-Acyltransferase (EC 2.3.1.16, 1.1.1.211), encoded by HADHB and HADHA and ACAA2.
- FAD + oleoyl-CoA → FADH2 + trans,cis-octadeca-2,9-dienoyl-CoA in the mitochondria. HMR_3226 (EC 1.3.8.7, 1.3.8.8, 1.3.8.9, 1.3.99.-), encoded by ACADM or ACADVL or ACAD9.
- H2O + trans,cis-octadeca-2,9-dienoyl-CoA → (S)-3-hydroxyoleyleoyl-CoA in the mitochondria. HMR_3227 (EC 4.2.1.17), encoded by HADHA and ECHS1 and EHHADH.
- (S)-3-hydroxyoleyleoyl-CoA + NAD+ → 3-oxooleoyl-CoA + H+ + NADH in the mitochondria. HMR_3228 (EC 1.1.1.35, 1.1.1.211), encoded by HSD17B10 and HADH and HADHA.
- 3-oxooleoyl-CoA + CoA → 7-hexadecenoyl-CoA + acetyl-CoA in the mitochondria. Acetyl Coenzyme A C-Acyltransferase (EC 2.3.1.16, 1.1.1.211), encoded by HADHB and HADHA and ACAA2.
- 7-hexadecenoyl-CoA + FAD → FADH2 + trans,cis-hexadeca-2,7-dienoyl-CoA in the mitochondria. Medium-Chain Acyl Coenzyme A Dehydrogenase (EC 1.3.8.7, 1.3.8.8, 1.3.8.9, 1.3.99.-), encoded by ACADM or ACADVL or ACAD9. PMID 1047780, 8973539, 11135616.
- H2O + trans,cis-hexadeca-2,7-dienoyl-CoA → (S)-3-hydroxy-7-hexadecenoyl-CoA in the mitochondria. Enoyl Coenzyme A Hydratase (EC 4.2.1.17), encoded by HADHA and ECHS1 and EHHADH. PMID 9920399, 10407780, 9568246, 7923814.
- (S)-3-hydroxy-7-hexadecenoyl-CoA + NAD+ → 3-oxo-7-hexadecenoyl-CoA + H+ + NADH in the mitochondria. 3-Hydroxyacyl Coenzyme A Dehydrogenase (EC 1.1.1.35, 1.1.1.211), encoded by HSD17B10 and HADH and HADHA. PMID 7923814, 8319713, 11427448, 9920399.
- 3-oxo-7-hexadecenoyl-CoA + CoA → 5-tetradecenoyl-CoA + acetyl-CoA in the mitochondria. Acetyl Coenzyme A C-Acyltransferase (EC 2.3.1.16, 1.1.1.211), encoded by HADHB and HADHA and ACAA2. PMID 7923814, 9920399, 9568246.
- 5-tetradecenoyl-CoA + FAD → FADH2 + trans,cis-myristo-2,5-dienoyl-CoA in the mitochondria. Medium-Chain Acyl Coenzyme A Dehydrogenase (EC 1.3.8.7, 1.3.8.8, 1.3.8.9, 1.3.99.-), encoded by ACADM or ACADVL or ACAD9. PMID 1047780, 8973539, 11135616.
- H2O + trans,cis-myristo-2,5-dienoyl-CoA → cis-(3S)-hydroxytetradec-5-enoyl-CoA in the mitochondria. Enoyl Coenzyme A Hydratase (EC 4.2.1.17), encoded by HADHA and ECHS1 and EHHADH. PMID 9568246, 7923814, 9920399, 10407780.
- cis-(3S)-hydroxytetradec-5-enoyl-CoA + NAD+ → 3-oxomyrist-5-enoyl-CoA + H+ + NADH in the mitochondria. 3-Hydroxyacyl Coenzyme A Dehydrogenase (EC 1.1.1.35, 1.1.1.211), encoded by HSD17B10 and HADH and HADHA. PMID 8319713, 11427448, 9920399, 7923814.
- 3-oxomyrist-5-enoyl-CoA + CoA → (3Z)-dodecenoyl-CoA + acetyl-CoA in the mitochondria. Acetyl Coenzyme A C-Acyltransferase (EC 2.3.1.16, 1.1.1.211), encoded by HADHB and HADHA and ACAA2. PMID 9920399, 9568246, 7923814.
- (2E)-dodecenoyl-CoA ⇌ (3Z)-dodecenoyl-CoA in the mitochondria. HMR_3239 (EC 5.3.3.8, 5.3.3.-), encoded by ECI1 or ECI2 or ECH1. PMID 8486162.

Genes: ACADM, ACADVL, ACAD9, HADHA, ECHS1, EHHADH, HSD17B10, HADH, HADHB, ACAA2, ECI1, ECI2, ECH1